L-threonine degradation via oxydo-reductase pathway in Actinophytocola xinjiangensis

Class: Amino-acid degradation. Proteins placed by automatic annotation (unreviewed entries).

Sub-pathway: glycine from L-threonine
Step 1 of 2: L-threonine 3-dehydrogenase (EC 1.1.1.103). Genes: tdh (BLA60_31955, A0A7Z0WFP9)
  L-threonine + NAD(+) = (2S)-2-amino-3-oxobutanoate + NADH + H(+) [RHEA:13161]
Step 2 of 2: glycine C-acetyltransferase (EC 2.3.1.29). Genes: kbl (BLA60_31960, A0A7Z0WGW3)
  glycine + acetyl-CoA = (2S)-2-amino-3-oxobutanoate + CoA [RHEA:20736]
